Organism: Dialister succinatiphilus YIT 11850. Proteins placed by automatic annotation (unreviewed entries).

Sub-pathway: UDP from UMP (UMPK route)
Step 1 of 1: UMP kinase (EC 2.7.4.22). Genes: pyrH (HMPREF9453_00720, H1CZC7)
  UMP + ATP = UDP + ADP [RHEA:24400]

Sub-pathway: CTP from UDP
Step 2 of 2: CTP synthase (glutamine hydrolyzing) (EC 6.3.4.2). Genes: pyrG (HMPREF9453_01081, H1D0E3)
  UTP + L-glutamine + ATP + H2O = CTP + L-glutamate + ADP + phosphate + 2 H(+) [RHEA:26426]
  UTP + NH4(+) + ATP = CTP + ADP + phosphate + 2 H(+) [RHEA:16597]
  L-glutamine + H2O = L-glutamate + NH4(+) [RHEA:15889]

Pathway: CTP biosynthesis via de novo pathway (pyrimidine metabolism) in Dialister succinatiphilus YIT 11850.
